A KEGG organism pathway
Organism: Dehalococcoides sp. UCH007 (Prokaryotes > Bacteria > Chloroflexota > Dehalococcoides)
Derived from the reference map by orthology, which does not show that the pathway is active here.

Reaction sequence 1
(1) D-Fructose 6-phosphate => D-Glucosamine 6-phosphate. L-Glutamine + D-Fructose 6-phosphate <=> L-Glutamate + D-Glucosamine 6-phosphate (R00768, EC 2.6.1.16). Catalysed by glutamine---fructose-6-phosphate transaminase (isomerizing): glmS (UCH007_04590).
(2) D-Glucosamine 6-phosphate <=> alpha-D-Glucosamine 1-phosphate. alpha-D-Glucosamine 1-phosphate <=> D-Glucosamine 6-phosphate (R02060, EC 5.4.2.10). Catalysed by phosphoglucosamine mutase: glmM (UCH007_04560).
(3) alpha-D-Glucosamine 1-phosphate => N-Acetyl-alpha-D-glucosamine 1-phosphate. Acetyl-CoA + alpha-D-Glucosamine 1-phosphate <=> CoA + N-Acetyl-alpha-D-glucosamine 1-phosphate (R05332, EC 2.3.1.157). Catalysed by UDP-N-acetylglucosamine diphosphorylase / glucose-1-phosphate thymidylyltransferase / UDP-N-acetylgalactosamine diphosphorylase / glucosamine-1-phosphate N-acetyltransferase / galactosamine-1-phosphate N-acetyltransferase: UCH007_04570.
(4) N-Acetyl-alpha-D-glucosamine 1-phosphate => UDP-N-acetyl-alpha-D-glucosamine. UTP + N-Acetyl-alpha-D-glucosamine 1-phosphate <=> Diphosphate + UDP-N-acetyl-alpha-D-glucosamine (R00416, EC 2.7.7.23). Catalysed by UDP-N-acetylglucosamine diphosphorylase / glucose-1-phosphate thymidylyltransferase / UDP-N-acetylgalactosamine diphosphorylase / glucosamine-1-phosphate N-acetyltransferase / galactosamine-1-phosphate N-acetyltransferase: UCH007_04570.

Reaction sequence 2 (genes listed for only part of it)
(1) D-Fructose 6-phosphate => D-Glucosamine 6-phosphate. Reaction R00768 (glmS), as in step 1 of reaction sequence 1.
(2) D-Glucosamine 6-phosphate <=> D-Galactosamine 6-phosphate. Reaction R12220. No gene is listed for this step.
(3) D-Galactosamine 6-phosphate <=> alpha-D-Galactosamine 1-phosphate. Reaction R12221. No gene is listed for this step.
(4) alpha-D-Galactosamine 1-phosphate => N-Acetyl-alpha-D-galactosamine 1-phosphate. Acetyl-CoA + alpha-D-Galactosamine 1-phosphate <=> CoA + N-Acetyl-alpha-D-galactosamine 1-phosphate (R12242, EC 2.3.1.276). Catalysed by UDP-N-acetylglucosamine diphosphorylase / glucose-1-phosphate thymidylyltransferase / UDP-N-acetylgalactosamine diphosphorylase / glucosamine-1-phosphate N-acetyltransferase / galactosamine-1-phosphate N-acetyltransferase: UCH007_04570.
(5) N-Acetyl-alpha-D-galactosamine 1-phosphate <=> UDP-N-acetyl-D-galactosamine. UTP + N-Acetyl-alpha-D-galactosamine 1-phosphate <=> Diphosphate + UDP-N-acetyl-D-galactosamine (R10183, EC 2.7.7.83). Catalysed by UDP-N-acetylglucosamine diphosphorylase / glucose-1-phosphate thymidylyltransferase / UDP-N-acetylgalactosamine diphosphorylase / glucosamine-1-phosphate N-acetyltransferase / galactosamine-1-phosphate N-acetyltransferase: UCH007_04570.

Reaction sequence 3 (genes listed for only part of it)
(1) D-Fructose 6-phosphate <=> D-Mannose 6-phosphate. D-Mannose 6-phosphate <=> D-Fructose 6-phosphate (R00772, EC 5.3.1.8). Catalysed by glucose/mannose-6-phosphate isomerase: UCH007_04370.
(2) D-Mannose 6-phosphate <=> D-Mannose 1-phosphate. Reaction R01818. No gene is listed for this step.
(3) D-Mannose 1-phosphate <=> GDP-mannose. GTP + D-Mannose 1-phosphate <=> Diphosphate + GDP-mannose (R00885, EC 2.7.7.13). Catalysed by mannose-1-phosphate guanylyltransferase: UCH007_09570.

Further reactions
alpha-D-Glucose => alpha-D-Glucose 6-phosphate. ATP + alpha-D-Glucose <=> ADP + alpha-D-Glucose 6-phosphate (R01786, EC 2.7.1.2). Catalysed by glucokinase: UCH007_00470.
UDP-glucose <=> UDP-alpha-D-galactose (R00291, EC 5.1.3.2). Catalysed by UDP-glucose 4-epimerase: UCH007_02340.
alpha-D-Glucose 6-phosphate <=> beta-D-Fructose 6-phosphate (R02740, EC 5.3.1.9). Catalysed by glucose/mannose-6-phosphate isomerase: UCH007_04370.
alpha-D-Glucose 6-phosphate <=> D-Fructose 6-phosphate (R13199, EC 5.3.1.9). Catalysed by glucose/mannose-6-phosphate isomerase: UCH007_04370.
D-Glucose 1-phosphate => dTDP-glucose. dTTP + D-Glucose 1-phosphate <=> Diphosphate + dTDP-glucose (R02328, EC 2.7.7.24). Catalysed by glucose-1-phosphate thymidylyltransferase: UCH007_04580; UDP-N-acetylglucosamine diphosphorylase / glucose-1-phosphate thymidylyltransferase / UDP-N-acetylgalactosamine diphosphorylase / glucosamine-1-phosphate N-acetyltransferase / galactosamine-1-phosphate N-acetyltransferase: UCH007_04570.

Name of this pathway: Amino sugar and nucleotide sugar metabolism - Dehalococcoides sp. UCH007
KEGG pathway duc00520
Class: Metabolism > Glycan biosynthesis and metabolism

Modules complete in this genome
UDP-GlcNAc biosynthesis, prokaryotes, Fru-6P => UDP-GlcNAc (M00909)
